1D-myo-inositol hexakisphosphate biosynthesis I (from Ins(1,4,5)P3) in Dictyota dichotoma
Subsystem of 16bestgem Dictyota dichotoma MALE, a genome-scale metabolic model of Dictyota dichotoma. It holds 5 reactions and 4 genes.

- D-myo-inositol (1,4,5)-trisphosphate + ATP -> H+ + D-myo-inositol (1,3,4,5)-tetrakisphosphate + ADP in the cytosol. inositol-1,4,5-trisphosphate 3-kinase, encoded by (D_dichotoma_M_contig615_17040_1) or (D_dichotoma_M_contig607_16958_1).
- D-myo-inositol (1,3,4,5)-tetrakisphosphate + ATP -> ADP + H+ + D-myo-inositol 1,3,4,5,6-pentakisphosphate in the cytosol. inositol-1,3,4,5-triphosphate 6-kinase, nucleus, encoded by D_dichotoma_M_contig615_17040_1.
- ATP + D-myo-inositol 1,3,4,5,6-pentakisphosphate -> ADP + phytate + H+ in the cytosol. ATP:1D-myo-inositol 1,3,4,5,6-pentakisphosphate 2-phosphotransferase, encoded by (D_dichotoma_M_contig204_6525_1) or (D_dichotoma_M_contig219_7276_1).
- D-myo-inositol (1,4,5)-trisphosphate + ATP -> H+ + D-myo-inositol (1,4,5,6)-tetrakisphosphate + ADP in the cytosol. ATP:1D-myo-inositol-1,4,5-trisphosphate 6-phosphotransferase, encoded by D_dichotoma_M_contig615_17040_1.
- D-myo-inositol (1,4,5,6)-tetrakisphosphate + ATP -> H+ + D-myo-inositol 1,3,4,5,6-pentakisphosphate + ADP in the cytosol. ATP:1D-myo-inositol-1,4,5-trisphosphate 6-phosphotransferase, encoded by D_dichotoma_M_contig615_17040_1.

Genes: D_dichotoma_M_contig615_17040_1, D_dichotoma_M_contig607_16958_1, D_dichotoma_M_contig204_6525_1, D_dichotoma_M_contig219_7276_1